Organism: Methanoculleus thermophilus. Proteins placed by automatic annotation (unreviewed entries).

Sub-pathway: 5,10-methenyl-5,6,7,8-tetrahydromethanopterin from CO(2)
Step 1 of 3: formylmethanofuran dehydrogenase (EC 1.2.7.12). Genes: SAMN04488571_103146 (A0A1G8YQJ7), SAMN04488571_1086 (A0A1G9B4Q2), SAMN04488571_1148 (A0A1G9CAN2)
  N-formylmethanofuran + 2 oxidized [2Fe-2S]-[ferredoxin] + H2O = methanofuran + 2 reduced [2Fe-2S]-[ferredoxin] + CO2 + H(+) [RHEA:19841]
Step 2 of 3: formylmethanofuran--tetrahydromethanopterin N-formyltransferase (EC 2.3.1.101). Genes: ftr (SAMN04488571_10816, A0A1G9B5Q4)
  N-formylmethanofuran + 5,6,7,8-tetrahydromethanopterin + H(+) = N(5)-formyl-5,6,7,8-tetrahydromethanopterin + methanofuran [RHEA:18061]
Step 3 of 3: methenyltetrahydromethanopterin cyclohydrolase (EC 3.5.4.27). Genes: mch (SAMN04488571_10850, A0A1G9B7V5)
  5,10-methenyl-5,6,7,8-tetrahydromethanopterin + H2O = N(5)-formyl-5,6,7,8-tetrahydromethanopterin + H(+) [RHEA:19053]

Sub-pathway: 5,10-methylene-5,6,7,8-tetrahydromethanopterin from 5,10-methenyl-5,6,7,8-tetrahydromethanopterin (coenzyme F420 route)
Step 1 of 1: methylenetetrahydromethanopterin dehydrogenase (EC 1.5.98.1). Genes: mtd (SAMN04488571_104209, A0A1G8ZK29)
  5,10-methylenetetrahydromethanopterin + oxidized coenzyme F420-(gamma-L-Glu)(n) + 2 H(+) = 5,10-methenyl-5,6,7,8-tetrahydromethanopterin + reduced coenzyme F420-(gamma-L-Glu)(n) [RHEA:16721]

Sub-pathway: methyl-coenzyme M from 5,10-methylene-5,6,7,8-tetrahydromethanopterin
Step 1 of 2: 5,10-methylenetetrahydromethanopterin reductase (EC 1.5.98.2). Genes: mer (SAMN04488571_104206, A0A1G8ZII3)
  5-methyl-5,6,7,8-tetrahydromethanopterin + oxidized coenzyme F420-(gamma-L-Glu)(n) + H(+) = 5,10-methylenetetrahydromethanopterin + reduced coenzyme F420-(gamma-L-Glu)(n) [RHEA:21144]
Step 2 of 2: tetrahydromethanopterin S-methyltransferase (EC 7.2.1.4). Genes: mtrB (SAMN04488571_1192, A0A1G9CIA7), mtrC (SAMN04488571_1193, A0A1G9CID0), mtrD (SAMN04488571_1194, A0A1G9CIH2), mtrE (SAMN04488571_1195, A0A1G9CJ50)
  5-methyl-5,6,7,8-tetrahydromethanopterin + coenzyme M + 2 Na(+)(in) = 5,6,7,8-tetrahydromethanopterin + methyl-coenzyme M + 2 Na(+)(out) [RHEA:53492]

Pathway: methanogenesis from CO(2) (one-carbon metabolism) in Methanoculleus thermophilus.
